Organism: Streptococcus equinus ATCC 700338. Proteins placed by automatic annotation (unreviewed entries).

Sub-pathway: GMP from guanine
Step 1 of 1: hypoxanthine phosphoribosyltransferase (EC 2.4.2.8). Genes: hpt (HMPREF9319_2071, E0PGU8)
  GMP + diphosphate = guanine + 5-phospho-alpha-D-ribose 1-diphosphate [RHEA:25424]
  IMP + diphosphate = hypoxanthine + 5-phospho-alpha-D-ribose 1-diphosphate [RHEA:17973]

Pathway: GMP biosynthesis via salvage pathway (purine metabolism) in Streptococcus equinus ATCC 700338.
